Aromatic Compounds Degradation, Toluene Pathway in Weissella jogaejeotgali FOL01
Subsystem of EMBL GEMs Weissella jogaejeotgali FOL01, a genome-scale metabolic model of Weissella jogaejeotgali FOL01. It holds 4 reactions and 2 genes.
The model file names no subsystems; reactions are grouped by the subsystem or pathway that their identifiers have in BiGG, VMH, KEGG or MetaCyc, so a group may be only a fragment of its pathway.

1. Catechol 2 3 dioxygenase, EC 1.13.11.2
   O2 + Catechol -> 2-Hydroxymuconate semialdehyde  (cytosol)

2. 2 Hydroxymuconate semialdehyde, EC 1.2.1.85
   H2O + NAD+ + 2-Hydroxymuconate semialdehyde -> 3 H+ + NADH + 2-Hydroxymuconate  (cytosol)

3. 4 oxalocrotonate tautomerase, EC 5.3.2.6
   2-Hydroxymuconate <-> 4-oxalocrotonate  (cytosol)
   Genes: WP_075269976.1

4. 4 oxalocrotonate decarboxylase
   H+ + 4-oxalocrotonate -> CO2 + 2-Oxopent-4-enoate  (cytosol)
   Genes: WP_075270108.1

Genes: WP_075270108.1, WP_075269976.1